Pyridoxine 5'-phosphate biosynthesis in Novosphingobium sediminis

Class: Cofactor biosynthesis. Proteins placed by automatic annotation (unreviewed entries).

Sub-pathway: pyridoxine 5'-phosphate from D-erythrose 4-phosphate
Step 5 of 5: pyridoxine 5'-phosphate synthase (EC 2.6.99.2). Genes: pdxJ (NSE01_12170, A0A512AI62)
  3-amino-2-oxopropyl phosphate + 1-deoxy-D-xylulose 5-phosphate = pyridoxine 5'-phosphate + phosphate + 2 H2O + H(+) [RHEA:15265]
